Pathway: Nitrogen metabolism - Bombus bifarius (two-form bumblebee)
KEGG pathway bbif00910
Organism: Bombus bifarius (two-form bumblebee) (Eukaryotes > Animals > Insects > Hymenoptera)
Genes are placed on KEGG's reference pathway by orthology. The organism may not use every step.
Class: Metabolism > Energy metabolism

[Reactions]
  Ammonia => L-Glutamine. ATP + L-Glutamate + Ammonia <=> ADP + Orthophosphate + L-Glutamine (R00253, EC 6.3.1.2). Catalysed by glutamine synthetase: Gs2 (117204869).
  L-Glutamate <=> Ammonia. L-Glutamate + NAD+ + H2O <=> 2-Oxoglutarate + Ammonia + NADH + H+ (R00243, EC 1.4.1.3). Catalysed by glutamate dehydrogenase (NAD(P)+): Gdh (117209480).
  L-Glutamate <=> Ammonia. L-Glutamate + NADP+ + H2O <=> 2-Oxoglutarate + Ammonia + NADPH + H+ (R00248, EC 1.4.1.3). Catalysed by glutamate dehydrogenase (NAD(P)+): Gdh.
  L-Glutamine => L-Glutamate. 2 L-Glutamate + NAD+ <=> L-Glutamine + 2-Oxoglutarate + NADH + H+ (R00093, EC 1.4.1.14). Catalysed by glutamate synthase (NADH): 117208172.
  CO2 => HCO3-. HCO3- + H+ <=> CO2 + H2O (R10092, EC 4.2.1.1). Catalysed by carbonic anhydrase: CAH1 (117205334), 117208845, 117208847, 117208885, 117208888, 117214542, 117216827; carbonic anhydrase: CAHbeta (117209462); carbonic anhydrase 4: 117205632.
